A KEGG organism pathway
Organism: Pseudomyxococcus hansupus (Prokaryotes > Bacteria > Myxococcota > Pseudomyxococcus)
The steps and any description are KEGG's general ones. This genome's genes are matched to them by orthology.

## Reactions
  Pyruvate => (S)-2-Acetolactate. (S)-2-Acetolactate + CO2 <=> 2 Pyruvate (R00226, EC 2.2.1.6). Catalysed by acetolactate synthase I/II/III large subunit: A176_004183.
  3-Methyl-2-oxobutanoic acid => L-Valine. L-Valine + 2-Oxoglutarate <=> 3-Methyl-2-oxobutanoic acid + L-Glutamate (R01214, EC 2.6.1.42). Catalysed by branched-chain amino acid aminotransferase: A176_004023.
  2-Oxobutanoate => (S)-2-Aceto-2-hydroxybutanoate. Pyruvate + 2-Oxobutanoate <=> (S)-2-Aceto-2-hydroxybutanoate + CO2 (R08648, EC 2.2.1.6). Catalysed by acetolactate synthase I/II/III large subunit: A176_004183.
  (S)-3-Methyl-2-oxopentanoic acid => L-Isoleucine. L-Isoleucine + 2-Oxoglutarate <=> (S)-3-Methyl-2-oxopentanoic acid + L-Glutamate (R02199, EC 2.6.1.42). Catalysed by branched-chain amino acid aminotransferase: A176_004023.
  L-Threonine => 2-Oxobutanoate. L-Threonine <=> 2-Oxobutanoate + Ammonia (R00996, EC 4.3.1.19). Catalysed by threonine dehydratase: A176_001029; L-serine/L-threonine ammonia-lyase: A176_000728.
  3-Methyl-2-oxobutanoic acid <=> L-Valine. L-Valine + Pyruvate <=> 3-Methyl-2-oxobutanoic acid + L-Alanine (R01215, EC 2.6.1.66). Catalysed by alanine-synthesizing transaminase: A176_005731.
  3-Methyl-2-oxobutanoic acid => L-Valine. L-Valine + H2O + NAD+ <=> 3-Methyl-2-oxobutanoic acid + Ammonia + NADH + H+ (R01434, EC 1.4.1.9). Catalysed by leucine dehydrogenase: A176_005894.
  (S)-3-Methyl-2-oxopentanoic acid => L-Isoleucine. L-Isoleucine + NAD+ + H2O <=> (S)-3-Methyl-2-oxopentanoic acid + Ammonia + NADH + H+ (R02196, EC 1.4.1.9). Catalysed by leucine dehydrogenase: A176_005894.
  L-Leucine <=> 4-Methyl-2-oxopentanoate. L-Leucine + H2O + NAD+ <=> 4-Methyl-2-oxopentanoate + Ammonia + NADH + H+ (R01088, EC 1.4.1.9). Catalysed by leucine dehydrogenase: A176_005894.
  L-Leucine <=> 4-Methyl-2-oxopentanoate. L-Leucine + 2-Oxoglutarate <=> 4-Methyl-2-oxopentanoate + L-Glutamate (R01090, EC 2.6.1.42). Catalysed by branched-chain amino acid aminotransferase: A176_004023.

## Compounds on the reference map, across all species
Pyruvate; Acetyl-CoA; 2-Oxobutanoate; L-Leucine; 3-Methyl-2-oxobutanoic acid; L-Valine; L-Threonine; 4-Methyl-2-oxopentanoate; L-Isoleucine; (S)-3-Methyl-2-oxopentanoic acid; 2-Methylmaleate; alpha-Isopropylmalate; (R)-2-Methylmalate; 2-Isopropylmaleate; 3-Hydroxy-3-methyl-2-oxobutanoic acid; (2S)-2-Isopropyl-3-oxosuccinate; (R)-2,3-Dihydroxy-3-methylbutanoate; (2R,3S)-3-Isopropylmalate; (S)-2-Aceto-2-hydroxybutanoate; (R)-2,3-Dihydroxy-3-methylpentanoate; (S)-2-Acetolactate; D-erythro-3-Methylmalate; (R)-3-Hydroxy-3-methyl-2-oxopentanoate

The pathway described above: Valine, leucine and isoleucine biosynthesis - Pseudomyxococcus hansupus
KEGG pathway mym00290
Class: Metabolism > Amino acid metabolism

## Related pathways
  Glycine, serine and threonine metabolism; Valine, leucine and isoleucine degradation; Pyruvate metabolism
